Reactions with no subsystem in unclassified Phascolarctobacterium (metagenomic species pangenome msp_2000) (part 2 of 2)
Subsystem of Gut microbiome atlas model msp_2000, a genome-scale metabolic model of unclassified Phascolarctobacterium (metagenomic species pangenome msp_2000). It holds 314 reactions.

155. L-iditol:NAD+ 2-oxidoreductase (rxn04943), EC 1.1.1.14
   NADH + H+ + L-Sorbose -> NAD + L-Iditol  (cytosol)

156. di-trans,poly-cis-decaprenyl-diphosphate:isopentenyl-diphosphate (rxn05030), EC 2.5.1.31
   Isopentenyldiphosphate + all trans Decaprenyl diphosphate -> PPi + Bactoprenyl diphosphate  (cytosol)

157. murein polymerizing transglycosylase 2 (three linked units) (rxn08958)
   Undecaprenyl-diphospho-N-acetylmuramoyl--N-acetylglucosamine-L-ala-D-glu-meso-2-6-diaminopimeloyl-D-ala-D-ala + two linked disacharide pentapeptide murein units (uncrosslinked, middle of chain) <-> Bactoprenyl diphosphate + three linked disacharide pentapeptide murein units (uncrosslinked, middle of chain)  (cytosol)

158. murein crosslinking transpeptidase 1A:(A2pm->D-ala) (periplasm) (rxn08889)
   three linked disacharide pentapeptide murein units (uncrosslinked, middle of chain) <-> 2 D-Alanine + three disacharide linked murein units (pentapeptide crosslinked tetrapeptide (A2pm->D-ala) tetrapeptide corsslinked tetrapeptide (A2pm->D-ala)) (middle of chain)  (cytosol)

159. murein D,D-carboxypeptidase (murein5px4p) (periplasm) (rxn08890), EC 3.4.16.4
   H2O + two disacharide linked murein units, pentapeptide crosslinked tetrapeptide (A2pm->D-ala) (middle of chain) <-> D-Alanine + two disacharide linked murein units, tetrapeptide corsslinked tetrapeptide (A2pm->D-ala) (middle of chain)  (cytosol)

160. murein D,D-carboxypeptidase (murein5px4px4p) (periplasm) (rxn08891), EC 3.4.16.4
   H2O + three disacharide linked murein units (pentapeptide crosslinked tetrapeptide (A2pm->D-ala) tetrapeptide corsslinked tetrapeptide (A2pm->D-ala)) (middle of chain) <-> D-Alanine + three disacharide linked murein units (tetrapeptide crosslinked tetrapeptide (A2pm->D-ala) & tetrapeptide corsslinked tetrapeptide (A2pm->D-ala)) (middle of chain)  (cytosol)

161. murein D,D-carboxypeptidase (murein5p5p) (periplasm) (rxn08892), EC 3.4.16.4
   H2O + two linked disacharide pentapeptide murein units (uncrosslinked, middle of chain) <-> D-Alanine + two linked disacharide pentapeptide and tetrapeptide murein units (uncrosslinked, middle of chain)  (cytosol)

162. murein D,D-carboxypeptidase (murein5p4p) (periplasm) (rxn08893), EC 3.4.16.4
   H2O + two linked disacharide pentapeptide and tetrapeptide murein units (uncrosslinked, middle of chain) <-> D-Alanine + two linked disacharide tetrapeptide murein units (uncrosslinked, middle of chain)  (cytosol)

163. murein D,D-carboxypeptidase (murein5p3p) (periplasm) (rxn08894), EC 3.4.16.4
   H2O + two linked disacharide pentapeptide and tripeptide murein units (uncrosslinked, middle of chain) <-> D-Alanine + two linked disacharide tetrapeptide and tripeptide murein units (uncrosslinked, middle of chain)  (cytosol)

164. murein L,D-carboxypeptidase (murein4p4p) (periplasm) (rxn08927), EC 3.4.17.13
   H2O + two linked disacharide tetrapeptide murein units (uncrosslinked, middle of chain) <-> D-Alanine + two linked disacharide tetrapeptide and tripeptide murein units (uncrosslinked, middle of chain)  (cytosol)

165. murein L,D-carboxypeptidase (murein4p3p) (periplasm) (rxn08929), EC 3.4.17.13
   H2O + two linked disacharide tetrapeptide and tripeptide murein units (uncrosslinked, middle of chain) <-> D-Alanine + two linked disacharide tripeptide murein units (uncrosslinked, middle of chain)  (cytosol)

166. murein D,D-endopeptidase (murein5px4p) (periplasm) (rxn08897)
   H2O + two disacharide linked murein units, pentapeptide crosslinked tetrapeptide (A2pm->D-ala) (middle of chain) <-> two linked disacharide pentapeptide and tetrapeptide murein units (uncrosslinked, middle of chain)  (cytosol)

167. 5'-ribonucleotide phosphohydrolase (rxn05050), EC 3.1.3.5
   H2O + 5'-Ribonucleotide -> Phosphate + H+ + Ribonucleoside  (cytosol)

168. FACOAL140(ISO) (rxn05247), EC 6.2.1.3
   ATP + CoA + H+ + fa1 -> PPi + AMP + fa1coa  (cytosol)

169. FACOAL150(anteiso) (rxn05248), EC 6.2.1.3
   ATP + CoA + H+ + fa4 -> PPi + AMP + fa4coa  (cytosol)

170. FACOAL150(ISO) (rxn05249), EC 6.2.1.3
   ATP + CoA + H+ + fa3 -> PPi + AMP + fa3coa  (cytosol)

171. FACOAL160(ISO) (rxn05250), EC 6.2.1.3
   ATP + CoA + H+ + fa6 -> PPi + AMP + fa6coa  (cytosol)

172. FACOAL170(anteiso) (rxn05251), EC 6.2.1.3
   ATP + CoA + H+ + fa12 -> PPi + AMP + fa12coa  (cytosol)

173. FACOAL170(ISO) (rxn05252), EC 6.2.1.3
   ATP + CoA + H+ + fa11 -> PPi + AMP + fa11coa  (cytosol)

174. cpd00155 phosphorylase (rxn05740), EC 2.4.1.1
   Phosphate + H+ + Glycogen <-> Glucose-1-phosphate + glycogen(n-1)  (cytosol)

175. glycogen phosphorylase (rxn10363), EC 2.4.1.1
   Phosphate + H+ + branching glycogen <-> Glucose-1-phosphate + glycogen(n-1)branch  (cytosol)

176. Chloride:hydrogen-peroxide oxidoreductase (rxn05762), EC 1.11.1.10
   H2O2 + 2 Cl- + 2 RH <-> 2 H2O + 2 RCl  (cytosol)

177. chloride:hydrogen-peroxide oxidoreductase (rxn13963), EC 1.11.1.10
   H2O2 + Cl- + RH <-> 2 H2O + RCl  (cytosol)

178. rxn05778, EC 1.4.1.1, 1.4.1.2, 1.4.1.3, 1.4.1.4, 1.4.1.5, 1.4.1.7, 1.4.1.8, 1.4.1.9, 1.4.1.10, 1.4.1.12, 1.4.1.15, 1.4.1.19, 1.4.1.20
   NADH + NH3 + 2-Oxo acid -> H2O + NAD + alpha-Amino acid  (cytosol)

179. rxn05779, EC 1.4.1.1, 1.4.1.2, 1.4.1.3, 1.4.1.4, 1.4.1.5, 1.4.1.7, 1.4.1.8, 1.4.1.9, 1.4.1.10, 1.4.1.12, 1.4.1.15, 1.4.1.19, 1.4.1.20
   NADPH + NH3 + 2-Oxo acid -> H2O + NADP + alpha-Amino acid  (cytosol)

180. Secondary_alcohol:NAD+ oxidoreductase (rxn05872), EC 1.1.1.1
   NADH + H+ + Ketone -> NAD + Secondary alcohol  (cytosol)

181. Carboxylic-ester hydrolase (rxn05878), EC 3.1.1.1
   H2O + Carboxylic ester -> Carboxylic acid + Alcohol + H+  (cytosol)

182. Dethiobiotin:sulfur sulfurtransferase (rxn05927), EC 2.8.1.6
   2 S-Adenosyl-L-methionine + S + Dethiobiotin -> 2 L-Methionine + BIOT + 2 5'-Deoxyadenosine  (cytosol)

183. L-methionine:thioredoxin-disulfide S-oxidoreductase (rxn07437), EC 1.8.4.11, 1.8.4.13
   H2O + L-Methionine + trdox <-> trdrd + L-Methionine (S)-S-oxide  (cytosol)

184. cysteine synthase (Thiosulfate) (rxn05733), EC 4.2.99.8, 2.5.1.47, 2.5.1.49
   H2S2O3 + O-Acetyl-L-serine + trdrd -> Acetate + Sulfite + L-Cysteine + trdox  (cytosol)

185. peptide-L-methionine:thioredoxin-disulfide S-oxidoreductase (rxn06595), EC 1.8.4.11
   H2O + trdox + Peptide-L-methionine <-> trdrd + Peptide-L-methionine (S)-S-oxide  (cytosol)

186. 2'-Deoxyribonucleoside triphosphate:oxydized-thioredoxin (rxn06648), EC 1.17.4.2
   Ribonucleoside triphosphate + trdrd -> H2O + 2'-Deoxyribonucleoside triphosphate + trdox  (cytosol)

187. 2-Lysophosphatidylcholine acylhydrolase (rxn05962), EC 3.1.1.5
   2 H2O + Lecithin -> 2 Carboxylic acid + 2 H+ + Glycerophosphocholine  (cytosol)

188. 2,3-Dimethylmalate pyruvate-lyase (rxn05988), EC 4.1.3.32
   (2R,3S)-2,3-Dimethylmalate -> Pyruvate + Propionate  (cytosol)

189. acyl-[acyl-carrier-protein]:NAD+ oxidoreductase (rxn05994), EC 1.3.1.9
   NADH + H+ + trans-2,3-Dehydroacyl-[acyl-carrier protein] -> NAD + Acyl-[acyl-carrier protein]  (cytosol)

190. NADH:ubiquinone oxidoreductase (rxn06108), EC 1.6.5.3
   NADH + H+ + Q -> NAD + QH2  (cytosol)

191. Haloacetate halidohydrolase (rxn06154), EC 3.8.1.3
   H2O + Haloacetate <-> H+ + Glycolate + Halide  (cytosol)

192. rxn06285, EC 2.1.1.72
   S-Adenosyl-L-methionine + DNA adenine -> S-Adenosyl-homocysteine + H+ + DNA 6-methylaminopurine  (cytosol)

193. tRNA-uridine uracilmutase (rxn06298), EC 5.4.99.12
   tRNA uridine -> tRNA pseudouridine  (cytosol)

194. alpha-L-fucoside fucohydrolase (rxn06328), EC 3.2.1.51
   H2O + alpha-L-Fucoside -> Alcohol + L-Fucose  (cytosol)

195. 5,10-Methylenetetrahydrofolate:tRNA-UpsiC (rxn06459), EC 2.1.1.74
   5-10-Methylenetetrahydrofolate + FADH2 + tRNA UpsiC -> FAD + Tetrahydrofolate + tRNA TpsiC  (cytosol)

196. Monoamide of a dicarboxylic acid amidohydrolase (rxn06489), EC 3.5.1.3
   H2O + Monoamide of a dicarboxylic acid -> NH3 + Dicarboxylate  (cytosol)

197. S-(2-Hydroxyacyl)glutathione hydrolase (rxn06584), EC 3.1.2.6
   H2O + S-(2-Hydroxyacyl)glutathione -> GSH + 2-Hydroxy carboxylate  (cytosol)

198. arsenate reductase (rxn08171), EC 1.20.4.1
   2 GSH + 2 H+ + Arsenate <-> H2O + Oxidized glutathione + Arsenite  (cytosol)

199. Aminoacyl-tRNA aminoacylhydrolase (rxn06624), EC 3.1.1.29
   H2O + N-Substituted aminoacyl-tRNA -> H+ + tRNA + N-Substituted amino acid  (cytosol)

200. rxn06889, EC 1.1.1.1
   cis-3-Chloro-2-propene-1-ol -> 2 H+ + cis-3-Chloroallyl aldehyde  (cytosol)

201. Formyl-L-methionyl peptide amidohydrolase (rxn06947), EC 3.5.1.88
   H2O + Formyl-L-methionyl peptide <-> Formate + H+ + Methionyl peptide  (cytosol)

202. rubredoxin:superoxide oxidoreductase (rxn06958), EC 1.15.1.2
   2 H+ + O2- + Reduced rubredoxin <-> H2O2 + Oxidized rubredoxin  (cytosol)

203. N-carbamoyl-L-amino acid amidohydrolase (rxn06968), EC 3.5.1.87
   H2O + H+ + N-Carbamoyl-L-amino acid <-> CO2 + NH3 + L-Amino acid  (cytosol)

204. rxn07056, EC 3.5.1.1, 3.5.1.2, 3.5.1.3, 3.5.1.4, 3.5.1.5, 3.5.1.6, 3.5.1.12, 3.5.1.19, 3.5.1.20, 3.5.1.29, 3.5.1.30, 3.5.1.35, 3.5.1.38, 3.5.1.42, 3.5.1.43, 3.5.1.44
   H2O + Amide -> NH3 + Carboxylic acid  (cytosol)

205. rxn07059, EC 3.5.3.5, 3.5.3.6, 3.5.3.9, 3.5.3.12, 3.5.3.13
   NH3 + Amide -> H2O + H+ + Amidines  (cytosol)

206. 3-oxoacyl-[acyl-carrier-protein] reductase (n-C12:1) (rxn07987), EC 1.1.1.100
   NADPH + H+ + 3-oxo-cis-dodec-5-enoyl-[acyl-carrier protein] -> NADP + (R)-3-hydroxy-cis-dodec-5-enoyl-[acyl-carrier protein]  (cytosol)

207. 3-oxoacyl-[acyl-carrier-protein] reductase (n-C14:1) (rxn07989), EC 1.1.1.100
   NADPH + H+ + 3-oxo-cis-myristol-7-eoyl-[acyl-carrier protein] -> NADP + (R)-3-hydroxy-cis-myristol-7-eoyl-[acyl-carrier protein]  (cytosol)

208. 3-oxoacyl-[acyl-carrier-protein] reductase (n-C16:1) (rxn07991), EC 1.1.1.100
   NADPH + H+ + 3-oxo-cis-palm-9-eoyl-[acyl-carrier protein] -> NADP + (R)-3-hydroxy-cis-palm-9-eoyl-[acyl-carrier protein]  (cytosol)

209. 3-oxoacyl-[acyl-carrier-protein] reductase (n-C18:0) (rxn07992), EC 1.1.1.100
   NADPH + H+ + 3-Oxooctadecanoyl-[acyl-carrier protein] -> NADP + R-3-Hydroxyoctadecanoyl-acyl-carrierprotein-  (cytosol)

210. 3-oxoacyl-[acyl-carrier-protein] reductase (n-C18:1) (rxn07993), EC 1.1.1.100
   NADPH + H+ + 3-oxo-cis-vacc-11-enoyl-[acyl-carrier protein] -> NADP + (R)-3-hydroxy-cis-vacc-11-enoyl-[acyl-carrier protein]  (cytosol)

211. 3-oxoacyl-[acyl-carrier-protein] reductase (n-C4:0) (rxn07994), EC 1.1.1.100
   NADPH + H+ + Acetoacetyl-ACP -> NADP + (R)-3-Hydroxyacyl-[acyl-carrier protein]  (cytosol)

212. 4-amino-2-methyl-5-phosphomethylpyrimidine synthetase (rxn08131)
   H2O + NAD + AIR -> NADH + 2 Formate + 4 H+ + 4-Amino-5-phosphomethyl-2-methylpyrimidine  (cytosol)

213. Biotin synthase (rxn08180), EC 2.8.1.6
   S-Adenosyl-L-methionine + S + Dethiobiotin -> L-Methionine + H+ + BIOT + 5'-Deoxyadenosine  (cytosol)

214. enoyl-[acyl-carrier-protein] reductase (NADH) (n-C12:1) (rxn08386), EC 1.3.1.9
   NADH + H+ + trans-3-cis-5-dodecenoyl-[acyl-carrier protein] -> NAD + cis-dodec-5-enoyl-[acyl-carrier protein]  (cytosol)

215. enoyl-[acyl-carrier-protein] reductase (NADH) (n-C14:1) (rxn08390), EC 1.3.1.9
   NADH + H+ + trans-3-cis-7-myristoleoyl-[acyl-carrier protein] -> NAD + Tetradecenoyl-ACP  (cytosol)

216. enoyl-[acyl-carrier-protein] reductase (NADH) (n-C16:1) (rxn08394), EC 1.3.1.9
   NADH + H+ + trans-3-cis-9-palmitoleoyl-[acyl-carrier protein] -> NAD + Hexadecenoyl-ACP  (cytosol)

217. enoyl-[acyl-carrier-protein] reductase (NADH) (n-C18:0) (rxn08396), EC 1.3.1.9
   NADH + H+ + trans-octadec-2-enoyl-[acyl-carrier protein] -> NAD + Octadecanoyl-ACP  (cytosol)

218. enoyl-[acyl-carrier-protein] reductase (NADH) (n-C18:1) (rxn08398), EC 1.3.1.9
   NADH + H+ + trans-3-cis-11-vacceoyl-[acyl-carrier protein] -> NAD + Octadecenoyl-ACP  (cytosol)

219. fatty-acid-CoA ligase (decanoate transport via vectoral Co-A coupling) (rxn08448), EC 6.2.1.3
   ATP + CoA + H+ + Decanoate -> PPi + AMP + Decanoyl-CoA  (cytosol)

220. fatty-acid-CoA ligase (hexanoate transport via vectoral Co-A coupling) (rxn08456), EC 6.2.1.3
   ATP + CoA + H+ + Hexanoate -> PPi + AMP + Hexanoyl-CoA  (cytosol)

221. fatty-acid-CoA ligase (octanoate transport via vectoral Co-A coupling) (rxn08457), EC 6.2.1.3
   ATP + CoA + H+ + octanoate -> PPi + AMP + Octanoyl-CoA  (cytosol)

222. Glycerophosphodiester phosphodiesterase (Glycerophosphoserine) (rxn08668), EC 3.1.4.46
   H2O + Glycerophosphoserine -> L-Serine + Glycerol-3-phosphate  (cytosol)

223. Phosphatidylserine syntase (Ecoli) (rxn10111), EC 2.7.8.8
   L-Serine + CDP-diacylglycerol -> CMP + phosphatidylserine (Ecoli)  (cytosol)

224. Lysophospholipase L1 (2-acylglycerophosphoethanolamine, n-C12:0) (periplasm) (rxn08803), EC 3.1.1.5
   H2O + 1-Acyl-sn-glycero-3-phosphoethanolamine dodecanoyl -> H+ + Glycerophosphoethanolamine + ddca  (cytosol)

225. Lysophospholipase L1 (2-acylglycerophosphoethanolamine, n-C14:0) (periplasm) (rxn08804), EC 3.1.1.5
   H2O + 1-Acyl-sn-glycero-3-phosphoethanolamine tetradecanoyl -> H+ + Glycerophosphoethanolamine + Myristic acid  (cytosol)

226. Lysophospholipase L1 (2-acylglycerophosphoethanolamine, n-C14:1) (periplasm) (rxn08805), EC 3.1.1.5
   H2O + 1-Acyl-sn-glycero-3-phosphoethanolamine tetradec-7-enoyl -> H+ + Glycerophosphoethanolamine + tetradecenoate  (cytosol)

227. Lysophospholipase L1 (2-acylglycerophosphoethanolamine, n-C16:0) (periplasm) (rxn08806), EC 3.1.1.5
   H2O + 1-Acyl-sn-glycero-3-phosphoethanolamine hexadecanoyl -> H+ + Palmitate + Glycerophosphoethanolamine  (cytosol)

228. Lysophospholipase L1 (2-acylglycerophosphoethanolamine, n-C16:1) (periplasm) (rxn08807), EC 3.1.1.5
   H2O + 1-Acyl-sn-glycero-3-phosphoethanolamine hexadec-9-enoyl -> H+ + Glycerophosphoethanolamine + hexadecenoate  (cytosol)

229. Lysophospholipase L1 (2-acylglycerophosphoethanolamine, n-C18:0) (periplasm) (rxn08808), EC 3.1.1.5
   H2O + H+ + L-2-Lysophosphatidylethanolamine -> Glycerophosphoethanolamine + ocdca  (cytosol)

230. Lysophospholipase L1 (2-acylglycerophosphoethanolamine, n-C18:1) (periplasm) (rxn08809), EC 3.1.1.5
   H2O + L-2-Lysophosphatidylethanolamine -> H+ + Glycerophosphoethanolamine + octadecenoate  (cytosol)

231. Lysophospholipase L1 (2-acylglycerophosphoglycerol, n-C12:0) (periplasm) (rxn08810), EC 3.1.1.5
   H2O + 1-Acyl-sn-glycero-3-phosphoglycerol dodecanoyl -> H+ + ddca + Glycerophosphoglycerol  (cytosol)

232. Glycerophosphodiester phosphodiesterase (Glycerophosphoglycerol) (rxn08669), EC 3.1.4.46
   H2O + Glycerophosphoglycerol -> Glycerol-3-phosphate + Glycerol  (cytosol)

233. Lysophospholipase L1 (2-acylglycerophosphoglycerol, n-C14:0) (periplasm) (rxn08811), EC 3.1.1.5
   H2O + 1-Acyl-sn-glycero-3-phosphoglycerol tetradecanoyl -> H+ + Glycerophosphoglycerol + Myristic acid  (cytosol)

234. Lysophospholipase L1 (2-acylglycerophosphoglycerol, n-C14:1) (periplasm) (rxn08812), EC 3.1.1.5
   H2O + 1-Acyl-sn-glycero-3-phosphoglycerol tetradec-7-enoyl -> H+ + Glycerophosphoglycerol + tetradecenoate  (cytosol)

235. Lysophospholipase L1 (2-acylglycerophosphoglycerol, n-C16:0) (periplasm) (rxn08813), EC 3.1.1.5
   H2O + 1-Acyl-sn-glycero-3-phosphoglycerol hexadecanoyl -> H+ + Palmitate + Glycerophosphoglycerol  (cytosol)

236. Lysophospholipase L1 (2-acylglycerophosphoglycerol, n-C16:1) (periplasm) (rxn08814), EC 3.1.1.5
   H2O + 1-Acyl-sn-glycero-3-phosphoglycerol hexadec-9-enoyl -> H+ + Glycerophosphoglycerol + hexadecenoate  (cytosol)

237. Lysophospholipase L1 (2-acylglycerophosphoglycerol, n-C18:0) (periplasm) (rxn08815), EC 3.1.1.5
   H2O + 1-Acyl-sn-glycero-3-phosphoglycerol octadecanoyl -> H+ + ocdca + Glycerophosphoglycerol  (cytosol)

238. Lysophospholipase L1 (2-acylglycerophosphoglycerol, n-C18:1) (periplasm) (rxn08816), EC 3.1.1.5
   H2O + 1-Acyl-sn-glycero-3-phosphoglycerol octadec-11-enoyl -> H+ + Glycerophosphoglycerol + octadecenoate  (cytosol)

239. Lysophospholipase L2 (2-acylglycerophosphotidate, n-C12:0) (rxn08817), EC 3.1.1.5
   H2O + 2-dodecanoyl-sn-glycerol 3-phosphate -> H+ + Glycerol-3-phosphate + ddca  (cytosol)

240. Lysophospholipase L2 (2-acylglycerophosphotidate, n-C14:0) (rxn08818), EC 3.1.1.5
   H2O + 2-tetradecanoyl-sn-glycerol 3-phosphate -> H+ + Glycerol-3-phosphate + Myristic acid  (cytosol)

241. Lysophospholipase L2 (2-acylglycerophosphotidate, n-C14:1) (rxn08819), EC 3.1.1.5
   H2O + 2-tetradec-7-enoyl-sn-glycerol 3-phosphate -> H+ + Glycerol-3-phosphate + tetradecenoate  (cytosol)

242. Lysophospholipase L2 (2-acylglycerophosphotidate, n-C16:0) (rxn08820), EC 3.1.1.5
   H2O + 2-hexadecanoyl-sn-glycerol 3-phosphate -> H+ + Glycerol-3-phosphate + Palmitate  (cytosol)

243. Lysophospholipase L2 (2-acylglycerophosphotidate, n-C16:1) (rxn08821), EC 3.1.1.5
   H2O + 2-hexadec-9-enoyl-sn-glycerol 3-phosphate -> H+ + Glycerol-3-phosphate + hexadecenoate  (cytosol)

244. Lysophospholipase L2 (2-acylglycerophosphotidate, n-C18:0) (rxn08822), EC 3.1.1.5
   H2O + 2-octadecanoyl-sn-glycerol 3-phosphate -> H+ + Glycerol-3-phosphate + ocdca  (cytosol)

245. Lysophospholipase L2 (2-acylglycerophosphotidate, n-C18:1) (rxn08823), EC 3.1.1.5
   H2O + 2-octadec-11-enoyl-sn-glycerol 3-phosphate -> H+ + Glycerol-3-phosphate + octadecenoate  (cytosol)

246. Lysophospholipase L2 (2-acylglycerophosphoethanolamine, n-C12:0) (rxn08838), EC 3.1.1.5
   H2O + 2-Acyl-sn-glycero-3-phosphoethanolamine dodecanoyl -> H+ + Glycerophosphoethanolamine + ddca  (cytosol)

247. Lysophospholipase L2 (2-acylglycerophosphoethanolamine, n-C14:0) (rxn08839), EC 3.1.1.5
   H2O + 2-Acyl-sn-glycero-3-phosphoethanolamine tetradecanoyl -> H+ + Glycerophosphoethanolamine + Myristic acid  (cytosol)

248. Lysophospholipase L2 (2-acylglycerophosphoethanolamine, n-C14:1) (rxn08840), EC 3.1.1.5
   H2O + 2-Acyl-sn-glycero-3-phosphoethanolamine tetradec-7-enoyl -> H+ + Glycerophosphoethanolamine + tetradecenoate  (cytosol)

249. Lysophospholipase L2 (2-acylglycerophosphoethanolamine, n-C16:0) (rxn08841), EC 3.1.1.5
   H2O + 2-Acyl-sn-glycero-3-phosphoethanolamine (n-C16:0) -> H+ + Palmitate + Glycerophosphoethanolamine  (cytosol)

250. Lysophospholipase L2 (2-acylglycerophosphoethanolamine, n-C16:1) (rxn08842), EC 3.1.1.5
   H2O + 2-Acyl-sn-glycero-3-phosphoethanolamine hexadec-9-enoyl -> H+ + Glycerophosphoethanolamine + hexadecenoate  (cytosol)

251. Lysophospholipase L2 (2-acylglycerophosphoethanolamine, n-C18:0) (rxn08843), EC 3.1.1.5
   H2O + 2-Acyl-sn-glycero-3-phosphoethanolamine (n-C18:0) -> H+ + Glycerophosphoethanolamine + ocdca  (cytosol)

252. Lysophospholipase L2 (2-acylglycerophosphoethanolamine, n-C18:1) (rxn08844), EC 3.1.1.5
   H2O + 2-Acyl-sn-glycero-3-phosphoethanolamine octadec-11-enoyl -> H+ + Glycerophosphoethanolamine + octadecenoate  (cytosol)

253. Lysophospholipase L2 (2-acylglycerophosphoglycerol, n-C12:0) (rxn08845), EC 3.1.1.5
   H2O + 2-Acyl-sn-glycero-3-phosphoglycerol dodecanoyl -> H+ + ddca + Glycerophosphoglycerol  (cytosol)

254. Lysophospholipase L2 (2-acylglycerophosphoglycerol, n-C14:0) (rxn08846), EC 3.1.1.5
   H2O + 2-Acyl-sn-glycero-3-phosphoglycerol tetradecanoyl -> H+ + Glycerophosphoglycerol + Myristic acid  (cytosol)

255. Lysophospholipase L2 (2-acylglycerophosphoglycerol, n-C14:1) (rxn08847), EC 3.1.1.5
   H2O + 2-Acyl-sn-glycero-3-phosphoglycerol tetradec-7-enoyl -> H+ + Glycerophosphoglycerol + tetradecenoate  (cytosol)

256. Lysophospholipase L2 (2-acylglycerophosphoglycerol, n-C16:0) (rxn08848), EC 3.1.1.5
   H2O + 2-Acyl-sn-glycero-3-phosphoglycerol hexadecanoyl -> H+ + Palmitate + Glycerophosphoglycerol  (cytosol)

257. Lysophospholipase L2 (2-acylglycerophosphoglycerol, n-C16:1) (rxn08849), EC 3.1.1.5
   H2O + 2-Acyl-sn-glycero-3-phosphoglycerol hexadec-9-enoyl -> H+ + Glycerophosphoglycerol + hexadecenoate  (cytosol)

258. Lysophospholipase L2 (2-acylglycerophosphoglycerol, n-C18:0) (rxn08850), EC 3.1.1.5
   H2O + 2-Acyl-sn-glycero-3-phosphoglycerol octadecanoyl -> H+ + ocdca + Glycerophosphoglycerol  (cytosol)

259. Lysophospholipase L2 (2-acylglycerophosphoglycerol, n-C18:1) (rxn08851), EC 3.1.1.5
   H2O + 2-Acyl-sn-glycero-3-phosphoglycerol octadec-11-enoyl -> H+ + Glycerophosphoglycerol + octadecenoate  (cytosol)

260. Lysyl-tRNA synthetase (rxn08857), EC 6.1.1.6
   ATP + L-Lysine + H+ + tRNA(Lys) -> PPi + AMP + L-Lysine-tRNA (Lys)  (cytosol)

261. murein L,D-carboxypeptidase (murein5px4p) (periplasm) (rxn08926), EC 3.4.17.13
   H2O + two disacharide linked murein units, pentapeptide crosslinked tetrapeptide (A2pm->D-ala) (middle of chain) <-> Ala-Ala + two disacharide linked murein units, tripeptide crosslinked tetrapeptide (A2pm->D-ala) (middle of chain)  (cytosol)

262. murein L,D-carboxypeptidase (murein5p5p) (periplasm) (rxn08928), EC 3.4.17.13
   H2O + two linked disacharide pentapeptide murein units (uncrosslinked, middle of chain) <-> Ala-Ala + two linked disacharide pentapeptide and tripeptide murein units (uncrosslinked, middle of chain)  (cytosol)

263. murein L,D-carboxypeptidase (murein5px3p) (periplasm) (rxn08930), EC 3.4.17.13
   H2O + two disacharide linked murein units, pentapeptide corsslinked tripeptide (A2pm->A2pm) (middle of chain) <-> Ala-Ala + two disacharide linked murein units, tripeptide crosslinked tripeptide (A2pm->A2pm) (middle of chain)  (cytosol)

264. 5'-nucleotidase (dIMP) (rxn09010), EC 3.1.3.5
   H2O + dIMP -> Phosphate + H+ + Deoxyinosine  (cytosol)

265. polyphosphate kinase (rxn09176), EC 2.7.4.1
   ATP + Phosphate + H+ <-> ADP + PPi  (cytosol)

266. UDP-N-acetyl-D-glucosamine pyrophosphohydrolase (periplasm) (rxn09341), EC 3.6.1.45
   H2O + UDP-N-acetylglucosamine -> UMP + N-Acetyl-D-glucosamine1-phosphate  (cytosol)

267. UDPgalactose pyrophosphohydrolase (rxn09348), EC 3.6.1.45
   H2O + UDP-galactose -> UMP + D-Galactose 1-phosphate  (cytosol)

268. UDP-D-glucuronate pyrophosphohydrolase (periplasm) (rxn09355), EC 3.6.1.45
   H2O + UDPglucuronate -> UMP + D-Glucuronate 1-phosphate  (cytosol)

269. L-sorbitol dehydrogenase (L-sorbose-producing) (rxn09395), EC 1.1.1.14
   NADH + H+ + L-Sorbose -> NAD + D-Gulitol  (cytosol)

270. methyisocitrate lyase, mitochondrial (rxn09402), EC 4.1.3.30
   2-Methylcitrate -> Pyruvate + Succinate  (cytosol)

271. glutamate-5-semialdehyde dehydrogenase (rxn09412), EC 1.2.1.41
   NADH + L-Glutamyl 5-phosphate <-> NAD + Phosphate + L-Glutamate5-semialdehyde  (cytosol)

272. fatty-acid--CoA ligase (n-C26:0), peroxisomal (rxn09445), EC 6.2.1.3
   ATP + CoA + H+ + hexacosanoate -> PPi + AMP + Hexacosanoyl-CoA  (cytosol)

273. fatty-acid--CoA ligase (n-C24:0), peroxisomal (rxn09446), EC 6.2.1.3
   ATP + CoA + H+ + tetracosanoate -> PPi + AMP + Lignoceroyl-CoA  (cytosol)

274. fatty-acid--CoA ligase (octadecynoate) (rxn09447), EC 6.2.1.3
   ATP + CoA + H+ + octadecynoate -> PPi + AMP + Octadecynoyl-CoA  (cytosol)

275. biotin synthase (rxn09531), EC 2.8.1.6
   S + Dethiobiotin -> 2 H+ + BIOT  (cytosol)

276. dihydroxy-acid dehydratase (2,3-dihydroxy-3-methylpentanoate) (rxn09889), EC 4.2.1.9
   2,3-Dihydroxy-3-methylvalerate -> H2O + (R)-2-Oxo-3-methylpentanoate  (cytosol)

277. fatty-acid--CoA ligase (Iso-C16:1) (rxn10019), EC 6.2.1.3
   ATP + CoA + Fatty acid (Iso-C16:1) -> PPi + AMP + Iso-C16:1 CoA  (cytosol)

278. fatty-acid--CoA ligase (anteiso-C17:1) (rxn10020), EC 6.2.1.3
   ATP + CoA + Fatty acid (Anteiso-C17:1) -> PPi + AMP + Anteiso-C17:1 CoA  (cytosol)

279. fatty-acid--CoA ligase (Iso-C17:1) (rxn10021), EC 6.2.1.3
   ATP + CoA + Fatty acid (Iso-C17:1) -> PPi + AMP + Iso-C17:1 CoA  (cytosol)

280. dCMP deaminase (CMP) (rxn10054), EC 3.5.4.12
   H2O + CMP + H+ -> NH3 + UMP  (cytosol)

281. NAD kinase (GTP) (rxn10056), EC 2.7.1.23
   NAD + GTP -> NADP + GDP  (cytosol)

282. NAD kinase (dGTP) (rxn10058), EC 2.7.1.23
   NAD + dGTP -> NADP + dGDP  (cytosol)

283. NAD kinase (dTTP) (rxn10060), EC 2.7.1.23
   NAD + TTP -> NADP + dTDP  (cytosol)

284. cob(I)alamin adenosyltransferase (rxn10091), EC 2.5.1.17
   H2O + ATP + Cbl <-> Phosphate + PPi + Calomide  (cytosol)

285. fatty-acid--CoA ligase (Iso-C14:0) (rxn10404), EC 6.2.1.3
   ATP + CoA + H+ + fa1 -> PPi + AMP + Iso-C14:0 CoA  (cytosol)

286. fatty-acid--CoA ligase (anteiso-C15:0) (rxn10405), EC 6.2.1.3
   ATP + CoA + H+ + fa4 -> PPi + AMP + Anteiso-C15:0 CoA  (cytosol)

287. fatty-acid--CoA ligase (Iso-C15:0) (rxn10406), EC 6.2.1.3
   ATP + CoA + H+ + fa3 -> PPi + AMP + Iso-C15:0 CoA  (cytosol)

288. fatty-acid--CoA ligase (Iso-C16:0) (rxn10407), EC 6.2.1.3
   ATP + CoA + H+ + fa6 -> PPi + AMP + Iso-C16:0 CoA  (cytosol)

289. fatty-acid--CoA ligase (anteiso-C17:0) (rxn10408), EC 6.2.1.3
   ATP + CoA + H+ + fa12 -> PPi + AMP + Anteiso-C17:0 CoA  (cytosol)

290. fatty-acid--CoA ligase (Iso-C17:0) (rxn10409), EC 6.2.1.3
   ATP + CoA + H+ + fa11 -> PPi + AMP + Iso-C17:0 CoA  (cytosol)

291. Ferrochelatase (rxn10790)
   Protoporphyrin + Iron(II) mycobactin T <-> Heme + 2 H+ + mycobactin T  (cytosol)

292. ferrochelatase (rxn12218)
   Fe2+ + Protoporphyrin <-> Heme + 2 H+  (cytosol)

293. Mycobactin Fe transfer (rxn10798)
   Iron(II) mycobactin T <-> Fe2+ + mycobactin T  (cytosol)

294. S-Adenosyl-L-methionine:tRNA (guanine-N1-)-methyltransferase (rxn11548), EC 2.1.1.31
   S-Adenosyl-L-methionine + tRNA guanine -> S-Adenosyl-homocysteine + H+ + tRNA containing N1-methylguanine  (cytosol)

295. S-Adenosyl-L-methionine:tRNA (guanine-N7-)-methyltransferase (rxn11550), EC 2.1.1.33
   S-Adenosyl-L-methionine + tRNA guanine -> S-Adenosyl-homocysteine + tRNA containing N7-methylguanine  (cytosol)

296. 3-Hydroxybutyryl-CoA-hydratase (rxn13420)
   H2O + Crotonyl-CoA <-> 3-Hydroxybutyryl-CoA  (cytosol)

297. 3-Hydroxybutyryl-CoA-reductase (rxn13421)
   NAD + 3-Hydroxybutyryl-CoA <-> NADH + H+ + Acetoacetyl-CoA  (cytosol)

298. ferredoxin-NADP reductase (rxn13705), EC 1.18.1.2
   NADP + H+ + ferrodoxin (reduced form 4:2) <-> NADPH + ferrodoxin (oxidized form 4:2)  (cytosol)

299. proline oxidase (rxn13741), EC 1.5.1.2
   L-Proline + Ubiquinone-8 -> H+ + 1-Pyrroline-5-carboxylate + Ubiquinol-8  (cytosol)

300. Spermidine dehydrogenase (rxn13906)
   4-Aminobutanal + 1,3-Propanediamine + FADH2 -> H2O + FAD + Spermidine  (cytosol)

301. Peptidoglycan subunit synthesis (rxn13936)
   2 Undecaprenyl-diphospho-N-acetylmuramoyl--N-acetylglucosamine-L-ala-D-glu-meso-2-6-diaminopimeloyl-D-ala-D-ala -> 2 H+ + 2 Bactoprenyl diphosphate + two linked disacharide pentapeptide murein units (uncrosslinked, middle of chain)  (cytosol)

302. [enzyme]-S-sulfanylcysteine:tRNA-uridine sulfurtransferase(ATP-hydrolysing) (rxn14132), EC 2.8.1.4
   ATP + tRNA uridine + C15812 <-> PPi + AMP + C15811 + tRNA containing s2U  (cytosol)

303. 10-Formyltetrahydrofolate:L-glutamate ligase (ADP-forming) (rxn01210), EC 6.3.2.12, 6.3.2.17
   ATP + L-Glutamate + 10-Formyltetrahydrofolate -> ADP + Phosphate + H+ + 10-Formyl-THF-L-glutamate  (cytosol)

304. 10-Formyltetrahydrofolyl L-glutamate:L-glutamate gamma-ligase (rxn06882), EC 6.3.2.17
   ATP + L-Glutamate + 10-Formyl-THF-L-glutamate -> ADP + Phosphate + H+ + 10-Formyl-THF-polyglutamate  (cytosol)

305. Aromatic-amino-acid:2-oxoglutarate aminotransferase (rxn02236), EC 2.6.1.57
   L-Glutamate + Aromatic oxo acid -> 2-Oxoglutarate + 3 H+ + Aromatic amino acid  (cytosol)

306. 4-Hydroxy-L-glutamate:2-oxoglutarate aminotransferase (rxn02339), EC 2.6.1.23, 2.6.1.1
   2-Oxoglutarate + 4-Hydroxy-L-glutamate <-> L-Glutamate + 4-Hydroxy-2-oxoglutarate  (cytosol)

307. L-Glutamate:ferredoxin oxidoreductase (transaminating) (rxn05760), EC 1.4.7.1
   2 L-Glutamate + Oxidizedferredoxin <-> 2-Oxoglutarate + L-Glutamine + 2 H+ + Reducedferredoxin  (cytosol)

308. 2-oxoglutarate synthase (rev) (rxn05939), EC 1.2.7.3
   CO2 + H+ + Succinyl-CoA + Reducedferredoxin <-> CoA + 2-Oxoglutarate + Oxidizedferredoxin  (cytosol)

309. rxn11732, EC 1.1.1.95
   NADH + 2-Oxoglutarate + H+ -> NAD + 2-Hydroxyglutarate  (cytosol)

310. D-Lysine:2-oxoglutarate aminotransferase (rxn11943), EC 2.6.1.21
   2-Oxoglutarate + D-Lysine <-> L-Glutamate + 2-Oxo-6-aminocaproate  (cytosol)

311. Reduced ferredoxin:H+ oxidoreductase (rxn05759), EC 1.12.7.2
   2 Oxidizedferredoxin + H2 -> 2 H+ + 2 Reducedferredoxin  (cytosol)

312. Ferredoxin:NADP+ oxidoreductase (rxn05937), EC 1.18.1.2
   NADP + H+ + Reducedferredoxin <-> NADPH + Oxidizedferredoxin  (cytosol)

313. S-Adenosyl-L-methionine:protein-L-glutamate O-methyltransferase (rxn06195), EC 2.1.1.80
   S-Adenosyl-L-methionine + Protein glutamate -> S-Adenosyl-homocysteine + Protein glutamate methyl ester  (cytosol)

314. Protein-L-glutamate-O4-methyl-ester acylhydrolase (rxn06196), EC 3.1.1.61
   H2O + Protein glutamate methyl ester <-> H+ + Methanol + Protein glutamate  (cytosol)